Organism: Thermomonospora echinospora. Proteins placed by automatic annotation (unreviewed entries).

Sub-pathway: protein N(6)-(lipoyl)lysine from octanoyl-[acyl-carrier-protein]
Step 1 of 2: lipoyl(octanoyl) transferase (EC 2.3.1.181). Genes: lipB (SAMN04489712_10155, A0A1H5S2J8)
  octanoyl-[ACP] + L-lysyl-[protein] = N(6)-octanoyl-L-lysyl-[protein] + holo-[ACP] + H(+) [RHEA:17665]
Step 2 of 2: lipoyl synthase (EC 2.8.1.8). Genes: lipA (SAMN04489712_10152, A0A1H5S4N2)
  [[Fe-S] cluster scaffold protein carrying a second [4Fe-4S](2+) cluster] + N(6)-octanoyl-L-lysyl-[protein] + 2 oxidized [2Fe-2S]-[ferredoxin] + 2 S-adenosyl-L-methionine + 4 H(+) = [[Fe-S] cluster scaffold protein] + N(6)-[(R)-dihydrolipoyl]-L-lysyl-[protein] + 4 Fe(3+) + 2 hydrogen sulfide + 2 5'-deoxyadenosine + 2 L-methionine + 2 reduced [2Fe-2S]-[ferredoxin] [RHEA:16585]

Pathway: protein lipoylation via endogenous pathway (protein modification) in Thermomonospora echinospora.
